Organism: Leptospira koniambonensis. Proteins placed by automatic annotation (unreviewed entries).

Sub-pathway: L-serine from 3-phospho-D-glycerate
Step 1 of 3: phosphoglycerate dehydrogenase (EC 1.1.1.95); 2-oxoglutarate reductase (EC 1.1.1.399). Genes: EHQ52_01550 (A0A4R9JDG5)
  (2R)-3-phosphoglycerate + NAD(+) = 3-phosphooxypyruvate + NADH + H(+) [RHEA:12641]
  (R)-2-hydroxyglutarate + NAD(+) = 2-oxoglutarate + NADH + H(+) [RHEA:49612]
Step 2 of 3: phosphoserine transaminase (EC 2.6.1.52). Genes: serC (EHQ52_08895, A0A4R9J893)
  O-phospho-L-serine + 2-oxoglutarate = 3-phosphooxypyruvate + L-glutamate [RHEA:14329]
  4-(phosphooxy)-L-threonine + 2-oxoglutarate = (R)-3-hydroxy-2-oxo-4-phosphooxybutanoate + L-glutamate [RHEA:16573]
Step 3 of 3: phosphoserine phosphatase (EC 3.1.3.3). Genes: serB (EHQ52_00995, A0A4R9JB81)
  O-phospho-L-serine + H2O = L-serine + phosphate [RHEA:21208]
  O-phospho-D-serine + H2O = D-serine + phosphate [RHEA:24873]

Pathway: L-serine biosynthesis (amino-acid biosynthesis) in Leptospira koniambonensis.
